EMBL GEMs Bradyrhizobium erythrophlei GAS401: Folate Metabolism
Organism: Bradyrhizobium erythrophlei GAS401
13 reactions and 11 genes.
The model file names no subsystems; reactions are grouped by the subsystem or pathway that their identifiers have in BiGG, VMH, KEGG or MetaCyc, so a group may be only a fragment of its pathway.

- Glycolaldehyde + H2O + NAD+ => Glycolate + 2 H+ + NADH in the cytosol. Glycolaldehyde dehydrogenase (EC 1.2.1.21), encoded by WP_072816677.1 or WP_072817124.1.
- ATP + 2 Amino 4 hydroxy 6 hydroxymethyl 7 8 dihydropteridine => AMP + H+ + 2 Amino 4 hydroxy 6 hydroxymethyl 7 8 dihydropteridine diphosphate in the cytosol. 2-amino-4-hydroxy-6-hydroxymethyldihydropteridine diphosphokinase, encoded by WP_072816235.1.
- 4-Aminobenzoate + 2 Amino 4 hydroxy 6 hydroxymethyl 7 8 dihydropteridine diphosphate => Dihydropteroate + Diphosphate in the cytosol. Dihydropteroate synthase (EC 2.5.1.15), encoded by WP_072825732.1.
- 5,10-Methylenetetrahydrofolate + NADP+ <=> 5,10-Methenyltetrahydrofolate + NADPH in the cytosol. Methylenetetrahydrofolate dehydrogenase (NADP) (EC 1.5.1.5), encoded by WP_072818306.1.
- H2O + 5,10-Methenyltetrahydrofolate <=> 10-Formyltetrahydrofolate + H+ in the cytosol. Methenyltetrahydrofolate cyclohydrolase (EC 3.5.4.9), encoded by WP_072818306.1.
- 10-Formyltetrahydrofolate + H2O => Formate + H+ + 5,6,7,8-Tetrahydrofolate in the cytosol. Formyltetrahydrofolate deformylase (EC 3.5.1.10), encoded by WP_072822181.1.
- H2O + 5,10-Methenyltetrahydrofolate => 5-Formyltetrahydrofolate + H+ in the cytosol. Tetrahydrofolate aminomethyltransferase (EC 2.1.2.10), encoded by WP_072824045.1.
- 5-Formyltetrahydrofolate + ATP => ADP + 5,10-Methenyltetrahydrofolate + Phosphate in the cytosol. 5 formethyltetrahydrofolate cyclo ligase (EC 6.3.3.2), encoded by WP_072817487.1.
- 5,10-Methylenetetrahydrofolate + NAD+ => 5,10-Methenyltetrahydrofolate + NADH in the cytosol. Methylenetetrahydrofolate dehydrogenase  NAD (EC 1.5.1.15), encoded by WP_072816710.1.
- 2 H+ + 5,10-Methylenetetrahydrofolate + NADH => 5-Methyltetrahydrofolate + NAD+ in the cytosol. 5,10-methylenetetrahydrofolate reductase (NADH) (EC 1.5.1.20), encoded by WP_072817626.1.
- H+ + 5,10-Methylenetetrahydrofolate + NADH => 5-Methyltetrahydrofolate + NAD+ in the cytosol. 5,10-methylenetetrahydrofolate reductase (NADH) (EC 1.5.1.20), encoded by WP_072817626.1.
- 7,8-Dihydrofolate + NADP+ <=> NADPH + Folate in the cytosol. Dihydrofolate reductase, no gene assigned.
- NADPH + Folate => 7,8-Dihydrofolate + NADP+ in the cytosol. Folate reductase (EC 1.5.1.3), encoded by WP_072820794.1.

Genes: WP_072825732.1, WP_072820794.1, WP_072817487.1, WP_072822181.1, WP_072816677.1, WP_072817124.1, WP_072816235.1, WP_072818306.1, WP_072816710.1, WP_072817626.1, WP_072824045.1